A KEGG organism pathway
Organism: Lucilia sericata (common green bottle fly) (Eukaryotes > Animals > Insects > Diptera)
Derived from the reference map by orthology, which does not show that the pathway is active here.

Reactions
OPC8-CoA => trans-2-Enoyl-OPC8-CoA. OPC8-CoA + FAD <=> trans-2-Enoyl-OPC8-CoA + FADH2 (R07888, EC 1.3.3.6). Catalysed by acyl-CoA oxidase: 119602186, 119602473, 119602474, 119607566, Acox3 (119607623), ACOX1 (119609090), 119614268.
OPC6-CoA => trans-2-Enoyl-OPC6-CoA. OPC6-CoA + FAD <=> trans-2-Enoyl-OPC6-CoA + FADH2 (R07892, EC 1.3.3.6). Catalysed by acyl-CoA oxidase: 119602186, 119602473, 119602474, 119607566, Acox3, ACOX1, 119614268.
OPC4-CoA => trans-2-Enoyl-OPC4-CoA. OPC4-CoA + FAD <=> trans-2-Enoyl-OPC4-CoA + FADH2 (R07896, EC 1.3.3.6). Catalysed by acyl-CoA oxidase: 119602186, 119602473, 119602474, 119607566, Acox3, ACOX1, 119614268.
Phosphatidylcholine => (9Z,12Z,15Z)-Octadecatrienoic acid. Phosphatidylcholine + H2O <=> 1-Acyl-sn-glycero-3-phosphocholine + (9Z,12Z,15Z)-Octadecatrienoic acid (R07859, EC 3.1.1.4). Catalysed by secretory phospholipase A2: GIIIspla2 (119603963), sPLA2 (119605697), 119610763, 119611410, 119611697, GXIVsPLA2 (119614332); calcium-independent phospholipase A2: iPLA2-VIA (119603678).

This pathway is alpha-Linolenic acid metabolism - Lucilia sericata (common green bottle fly).
KEGG pathway lsq00592
Class: Metabolism > Lipid metabolism
